AMP biosynthesis via salvage pathway in Calidris pygmaea

Class: Purine metabolism. Proteins placed by automatic annotation (unreviewed entries).

Sub-pathway: AMP from adenine
Step 1 of 1: adenine phosphoribosyltransferase (EC 2.4.2.7). Genes: ENSCPGG00000014045.1 (A0A8C3KA33)
  AMP + diphosphate = 5-phospho-alpha-D-ribose 1-diphosphate + adenine [RHEA:16609]

Sub-pathway: AMP from adenosine
Step 1 of 1: adenosine kinase (EC 2.7.1.20). Genes: ENSCPGG00000016889.1 (A0A8C3KJN4)
  adenosine + ATP = AMP + ADP + H(+) [RHEA:20824]
